Organism: Brevibacterium sanguinis. Proteins placed by automatic annotation (unreviewed entries).

Sub-pathway: 5-aminolevulinate from L-glutamyl-tRNA(Glu)
Step 1 of 2: glutamyl-tRNA reductase (EC 1.2.1.70); hydroxymethylbilane synthase (EC 2.5.1.61). Genes: hemA (DFO65_11126, A0A366IF25)
  (S)-4-amino-5-oxopentanoate + tRNA(Glu) + NADP(+) = L-glutamyl-tRNA(Glu) + NADPH + H(+) [RHEA:12344]
  4 porphobilinogen + H2O = hydroxymethylbilane + 4 NH4(+) [RHEA:13185]
Step 2 of 2: glutamate-1-semialdehyde 2,1-aminomutase (EC 5.4.3.8). Genes: hemL (DFO65_11122, A0A366IEE7)
  (S)-4-amino-5-oxopentanoate = 5-aminolevulinate [RHEA:14265]

Sub-pathway: coproporphyrinogen-III from 5-aminolevulinate
Step 1 of 4: porphobilinogen synthase (EC 4.2.1.24). Genes: DFO65_11124 (A0A366IH16)
  2 5-aminolevulinate = porphobilinogen + 2 H2O + H(+) [RHEA:24064]
Step 4 of 4: uroporphyrinogen decarboxylase (EC 4.1.1.37). Genes: hemE (DFO65_10752, A0A366IJT5)
  uroporphyrinogen III + 4 H(+) = coproporphyrinogen III + 4 CO2 [RHEA:19865]

Pathway: protoporphyrin-IX biosynthesis (porphyrin-containing compound metabolism) in Brevibacterium sanguinis.
